AGORA2 Phocaeicola abscessus CCUG 55929: Fructose and mannose metabolism
Organism: Phocaeicola abscessus CCUG 55929
13 reactions and 14 genes.
Reactions are grouped by the subsystem they have in other AGORA2 strains.

1. D-Fructose 1-Phosphate D-Glyceraldehyde-3-Phosphate-Lyase, EC 4.1.2.13
   D-Fructose 1-phosphate <=> Dihydroxyacetone phosphate + D-Glyceraldehyde  (cytoplasm)
   Genes: BN102_RS03010
   Rhea 30854; KEGG R02568; MetaNetX MNXR99460

2. Rhamnulose-1-phosphate aldolase, EC 4.1.2.19
   L-Rhamnulose 1-phosphate <=> Dihydroxyacetone phosphate + (S)-lactaldehyde  (cytoplasm)
   Genes: rhaD
   MetaNetX MNXR84117

3. L-fucose isomerase, EC 5.3.1.25
   L-fucose <=> L-fuculose  (cytoplasm)
   Genes: fucI
   MetaNetX MNXR2192

4. Mannose-1-Phosphate Guanylyltransferase (GDP), EC 2.7.7.22
   GDP + proton + D-Mannose 1-phosphate => GDP-alpha-D-mannose(2-) + hydrogenphosphate  (cytoplasm)
   Genes: BN102_RS05605 or BN102_RS00500
   Rhea 12908; KEGG R00883; MetaNetX MNXR101376

5. GDP-D-Mannose Dehydratase, EC 4.2.1.47
   GDP-alpha-D-mannose(2-) => GDP-4-dehydro-6-deoxy-alpha-D-mannose(2-) + Water  (cytoplasm)
   Genes: gmd
   Rhea 23823; KEGG R00888; MetaNetX MNXR100377

6. GDP-L-Fucose Synthase, EC 1.1.1.271
   GDP-4-dehydro-6-deoxy-alpha-D-mannose(2-) + proton + Nicotinamide adenine dinucleotide phosphate - reduced => GDP-L-fucose(2-) + Nicotinamide adenine dinucleotide phosphate  (cytoplasm)
   Genes: BN102_RS09615
   Rhea 18888; KEGG R05692; MetaNetX MNXR100108

7. Alpha-galactosidase (EC 3.2.1.22)
   Water + mannotriose (beta-1,4) <=> D-Galactose + Melibiose  (cytoplasm)
   Genes: BN102_RS05880
   MetaNetX MNXR79744

8. Phosphomannomutase, EC 5.4.2.8
   D-Mannose 1-phosphate <=> D-Mannose 6-phosphate  (cytoplasm)
   Genes: glmM
   Rhea 11143; KEGG R01818; MetaNetX MNXR101729

9. Mannose-6-Phosphate Isomerase, EC 5.3.1.8
   D-Mannose 6-phosphate <=> D-Fructose 6-phosphate  (cytoplasm)
   Genes: BN102_RS02425
   KEGG R01819; MetaNetX MNXR101382

10. L-rhamnose isomerase, EC 5.3.1.14
   L-Rhamnose <=> L-Rhamnulose  (cytoplasm)
   Genes: BN102_RS10120
   MetaNetX MNXR4630

11. rhamnulokinase, EC 2.7.1.5
   ATP + L-Rhamnulose => ADP + proton + L-Rhamnulose 1-phosphate  (cytoplasm)
   Genes: BN102_RS10115
   MetaNetX MNXR4631

12. xylose isomerase, EC 5.3.1.5
   D-glucose <=> D-Fructose  (cytoplasm)
   Genes: BN102_RS00970
   MetaNetX MNXR93649

13. Hexokinase (D-Fructose:ATP), EC 2.7.1.1, 2.7.1.4
   ATP + D-Fructose => ADP + D-Fructose 6-phosphate + proton  (cytoplasm)
   Genes: BN102_RS06835
   KEGG R00867; MetaNetX MNXR100614